Organism: Tenacibaculum gallaicum. Proteins placed by automatic annotation (unreviewed entries).

Member: UDP-3-O-(3-hydroxymyristoyl)glucosamine N-acyltransferase (EC 2.3.1.191). Genes: lpxD (C7448_10595, A0A3E0HS52)
  a UDP-3-O-[(3R)-3-hydroxyacyl]-alpha-D-glucosamine + a (3R)-hydroxyacyl-[ACP] = a UDP-2-N,3-O-bis[(3R)-3-hydroxyacyl]-alpha-D-glucosamine + holo-[ACP] + H(+) [RHEA:53836]

Pathway: LPS lipid A biosynthesis (bacterial outer membrane biogenesis) in Tenacibaculum gallaicum.
